Oxidative phosphorylation in Sphingomonas sinipercae

Class: Energy metabolism. Proteins placed by automatic annotation (unreviewed entries).

Member: cytochrome-c oxidase (EC 7.1.1.9). Genes: ctaD (G7078_00050, A0A6G7ZK40)
  4 Fe(II)-[cytochrome c] + O2 + 8 H(+)(in) = 4 Fe(III)-[cytochrome c] + 2 H2O + 4 H(+)(out) [RHEA:11436]
